Pathway: Zeatin biosynthesis - Arachis hypogaea (peanut)
KEGG pathway ahf00908
Organism: Arachis hypogaea (peanut) (Eukaryotes > Plants > Eudicots > Pea family)
The steps and any description are KEGG's general ones. This genome's genes are matched to them by orthology.
Class: Metabolism > Metabolism of terpenoids and polyketides

Reactions
  Dimethylallyl diphosphate + tRNA => tRNA containing 6-isopentenyladenosine. Dimethylallyl diphosphate + tRNA adenine <=> Diphosphate + tRNA containing 6-isopentenyladenosine (R01122, EC 2.5.1.75). Catalysed by tRNA dimethylallyltransferase: 112703627, 112736396, 112771550, 112784811.
  UDP-glucose + cis-Zeatin => O-beta-D-Glucopyranosyl-cis-zeatin + UDP. UDP-glucose + cis-Zeatin <=> UDP + O-beta-D-Glucopyranosyl-cis-zeatin (R07260, EC 2.4.1.215). Catalysed by cis-zeatin O-glucosyltransferase: 112696004, 112727543, 112755619, 112789688.
  Dimethylallyl diphosphate + AMP => N6-(delta2-Isopentenyl)-adenosine 5'-monophosphate. Dimethylallyl diphosphate + AMP <=> Diphosphate + N6-(delta2-Isopentenyl)-adenosine 5'-monophosphate (R04038, EC 2.5.1.27). Catalysed by adenylate dimethylallyltransferase (cytokinin synthase): 112705443, 112712080, 112722977, 112728401, 112741152, 112744974, 112754834, 112758129, 112775124, 112795845, 112798260, 112805344.
  N6-(delta2-Isopentenyl)-adenosine 5'-monophosphate => trans-Zeatin riboside monophosphate. N6-(delta2-Isopentenyl)-adenosine 5'-monophosphate + [Reduced NADPH---hemoprotein reductase] + Oxygen <=> trans-Zeatin riboside monophosphate + [Oxidized NADPH---hemoprotein reductase] + H2O (R08055). Catalysed by cytokinin trans-hydroxylase: 112716715, 112744973, 112784071, 112798259.
  Dihydrozeatin + UDP-glucose => UDP + Dihydrozeatin-O-glucoside. Dihydrozeatin + UDP-glucose <=> Dihydrozeatin-O-glucoside + UDP (R08076, EC 2.4.1.-). Catalysed by UDP-glucosyltransferase 73C: 112702584, 112730051, 112784314.
  N6-(Delta2-Isopentenyl)-adenine => 3-Methyl-2-butenal + Adenine. N6-(Delta2-Isopentenyl)-adenine + H2O + Acceptor <=> Adenine + 3-Methyl-2-butenal + Reduced acceptor (R05708, EC 1.5.99.12). Catalysed by cytokinin dehydrogenase: 112695991, 112697094, 112697106, 112697113, 112697117, 112697642, 112705586, 112716071, 112723638, 112723639, 112723640, 112723641, 112724135, 112737300, 112738221, 112755883, 112759190, 112764801, 112784141, 112789376, 112790353.
  Dimethylallyl diphosphate + ATP => Isopentenyladenosine-5'-triphosphate. Dimethylallyl diphosphate + ATP <=> Isopentenyladenosine-5'-triphosphate + Diphosphate (R08051, EC 2.5.1.112). Catalysed by adenylate dimethylallyltransferase (cytokinin synthase): 112705443, 112712080, 112722977, 112728401, 112741152, 112744974, 112754834, 112758129, 112775124, 112795845, 112798260, 112805344.
  Isopentenyladenosine-5'-triphosphate => trans-Zeatin riboside triphosphate. Isopentenyladenosine-5'-triphosphate + [Reduced NADPH---hemoprotein reductase] + Oxygen <=> trans-Zeatin riboside triphosphate + [Oxidized NADPH---hemoprotein reductase] + H2O (R08053). Catalysed by cytokinin trans-hydroxylase: 112716715, 112744973, 112784071, 112798259.
  Isopentenyladenosine-5'-diphosphate => trans-Zeatin riboside diphosphate. Isopentenyladenosine-5'-diphosphate + [Reduced NADPH---hemoprotein reductase] + Oxygen <=> trans-Zeatin riboside diphosphate + [Oxidized NADPH---hemoprotein reductase] + H2O (R08054). Catalysed by cytokinin trans-hydroxylase: 112716715, 112744973, 112784071, 112798259.
  Dimethylallyl diphosphate + ADP => Isopentenyladenosine-5'-diphosphate. Dimethylallyl diphosphate + ADP <=> Isopentenyladenosine-5'-diphosphate + Diphosphate (R08052, EC 2.5.1.112). Catalysed by adenylate dimethylallyltransferase (cytokinin synthase): 112705443, 112712080, 112722977, 112728401, 112741152, 112744974, 112754834, 112758129, 112775124, 112795845, 112798260, 112805344.
